DNA replication in Halopenitus malekzadehii

Class: Genetic information processing. Proteins placed by automatic annotation (unreviewed entries).

Member: ribonucleoside-diphosphate reductase (EC 1.17.4.1). Genes: SAMN05192561_10450 (A0A1H6IVU9)
  a 2'-deoxyribonucleoside 5'-diphosphate + [thioredoxin]-disulfide + H2O = a ribonucleoside 5'-diphosphate + [thioredoxin]-dithiol [RHEA:23252]
